Organism: Brassica oleracea
Source: MapMan bin assignment (PLAZA 5.0)

Genes assigned to this bin (10):
BolC2t12097H, BolC2t12101H, BolC2t12103H, BolC4t23146H, BolC4t24749H, BolC4t26021H, BolC5t29050H, BolC5t34937H, BolC7t43766H, BolC8t51157H

MapMan bin: External stimuli response > virus > virus movement > plasmodesmal protein (PDLP)
Identifier: 26.11.1.1
Parent bin: External stimuli response > virus > virus movement
